Phenylalanine metabolism in Cupriavidus metallidurans CH34
Subsystem of AGORA2 Cupriavidus metallidurans CH34, a genome-scale metabolic model of Cupriavidus metallidurans CH34, version 2.01. It holds 17 reactions and 22 genes.

1. 3-deoxy-D-arabino-heptulosonate 7-phosphate synthetase, EC 4.1.2.15
   D-Erythrose 4-phosphate + H2O + Phosphoenolpyruvate -> 2-Dehydro-3-deoxy-D-arabino-heptonate 7-phosphate + phosphate  (cytosol)
   Genes: (RMET_RS08425 or RMET_RS04975) and unknown genes
   MetaNetX MNXR1486

2. 3-dehydroquinate synthase, EC 4.2.3.4
   2-Dehydro-3-deoxy-D-arabino-heptonate 7-phosphate -> 3-Dehydroquinate + phosphate  (cytosol)
   Genes: RMET_RS16380
   MetaNetX MNXR1594

3. 3-dehydroquinate dehydratase, irreversible, EC 4.2.1.10
   3-Dehydroquinate -> 3-Dehydroshikimate + H2O  (cytosol)
   Genes: RMET_RS15350
   MetaNetX MNXR55233

4. shikimate dehydrogenase, EC 1.1.1.25
   3-Dehydroshikimate + H+ + NADPH <-> NADP+ + Shikimate  (cytosol)
   Genes: RMET_RS15305
   MetaNetX MNXR55917

5. shikimate kinase, EC 2.7.1.71
   ATP + Shikimate -> ADP + H+ + Shikimate 5-phosphate  (cytosol)
   Genes: 266264.4.3658_1.peg or 266264.4.4397_1.peg
   MetaNetX MNXR4842

6. 3-phosphoshikimate 1-carboxyvinyltransferase, EC 2.5.1.19
   Phosphoenolpyruvate + Shikimate 5-phosphate <-> 5-O-(1-Carboxyvinyl)-3-phosphoshikimate + phosphate  (cytosol)
   Genes: RMET_RS03615
   MetaNetX MNXR4464

7. chorismate synthase, EC 4.2.3.5
   5-O-(1-Carboxyvinyl)-3-phosphoshikimate -> chorismate + phosphate  (cytosol)
   Genes: 266264.4.1543.peg
   MetaNetX MNXR1160

8. chorismate mutase, EC 5.4.99.5
   chorismate -> Prephenate  (cytosol)
   Genes: 266264.4.1121_10_13.peg
   MetaNetX MNXR1159

9. L-arogenate:2-oxoglutarate aminotransferase, EC 2.6.1.57
   L-Arogenate + Oxaloacetate <-> L-aspartate + Prephenate  (cytosol)
   Genes: 266264.4.1122_17.peg or 266264.4.1423_16.peg or 266264.4.2365_21.peg or 266264.4.3088_21.peg or 266264.4.3638_20.peg
   MetaNetX MNXR8691

10. prephenate dehydratase, EC 4.2.1.51
   H+ + Prephenate -> CO2 + H2O + keto-phenylpyruvate  (cytosol)
   Genes: 266264.4.1121_10_13.peg
   MetaNetX MNXR4404

11. Phenylalanine Transaminase, EC 2.6.1.1, 2.6.1.42, 2.6.1.5, 2.6.1.57, 2.6.1.58, 2.6.1.9
   2-Oxoglutarate + L-phenylalanine <-> L-glutamate + keto-phenylpyruvate  (cytosol)
   Genes: 266264.4.1122_17.peg or 266264.4.1423_16.peg or 266264.4.2365_21.peg or 266264.4.3088_21.peg or 266264.4.3638_20.peg
   Rhea 25155; KEGG R00694; MetaNetX MNXR102631

12. Phenylpyruvate:Oxygen Oxidoreductase (Hydroxylating, Decarboxylating), EC 1.13.11.27
   O2 + keto-phenylpyruvate -> 2-Hydroxyphenylacetate + CO2  (cytosol)
   Genes: RMET_RS19500 or RMET_RS25270
   Rhea 31110; KEGG R01372; MetaNetX MNXR103126

13. 2-oxopent-4-enoate hydratase, EC 4.2.1.80
   H2O + 2-Oxopent-4-enoate -> 4-Hydroxy-2-oxopentanoate  (cytosol)
   Genes: RMET_RS26645
   MetaNetX MNXR69594

14. 4-hydroxy-2-oxopentanoate aldolase, EC 4.1.3.39
   4-Hydroxy-2-oxopentanoate -> Acetaldehyde + Pyruvate  (cytosol)
   Genes: RMET_RS06655 or RMET_RS26655
   MetaNetX MNXR2997

15. Phenylacetate Coenzyme A Ligase, EC 6.2.1.30
   ATP + CoA + phenylacetate -> AMP + phenylacetyl-CoA(4-) + Diphosphate  (cytosol)
   Genes: RMET_RS15870
   Rhea 20959; KEGG R02539; MetaNetX MNXR102315

16. L-Phenylalanine,tetrahydrobiopterin:oxygen oxidoreductase, EC 1.14.16.1
   O2 + L-phenylalanine + 5,6,7,8-tetrahydrobiopterin -> 6,7-dihydrobiopterin + H2O + L-tyrosine  (cytosol)
   Genes: RMET_RS17750
   MetaNetX MNXR83662

17. L-Phenylalanine, Tetrahydrobiopterin:Oxygen Oxidoreductase (4-Hydroxylating)
   O2 + L-phenylalanine + 5,6,7,8-tetrahydrobiopterin -> 4a-hydroxytetrahydrobiopterin + L-tyrosine  (cytosol)
   Genes: RMET_RS17750
   Rhea 15904; KEGG R01518; MetaNetX MNXR102633

Genes: 266264.4.1121_10_13.peg, 266264.4.1543.peg, RMET_RS08425, RMET_RS04975, RMET_RS16380, RMET_RS15350, RMET_RS06655, RMET_RS26655, 266264.4.1122_17.peg, 266264.4.1423_16.peg, 266264.4.2365_21.peg, 266264.4.3088_21.peg, 266264.4.3638_20.peg, RMET_RS26645, RMET_RS15870, RMET_RS17750, RMET_RS19500, RMET_RS25270, RMET_RS03615, RMET_RS15305, 266264.4.3658_1.peg, 266264.4.4397_1.peg